1-deoxy-D-xylulose 5-phosphate biosynthesis in Metabacillus idriensis

Class: Metabolic intermediate biosynthesis. Proteins placed by automatic annotation (unreviewed entries).

Sub-pathway: 1-deoxy-D-xylulose 5-phosphate from D-glyceraldehyde 3-phosphate and pyruvate
Step 1 of 1: 1-deoxy-D-xylulose-5-phosphate synthase (EC 2.2.1.7). Genes: dxs (GJU41_16805, A0A6I2MIE4)
  D-glyceraldehyde 3-phosphate + pyruvate + H(+) = 1-deoxy-D-xylulose 5-phosphate + CO2 [RHEA:12605]
